Organism: Photorhabdus khanii NC19. Proteins placed by automatic annotation (unreviewed entries).

Other members. Genes: arnT (PTE_03815, W3V3P8)

Pathway: 4-amino-4-deoxy-beta-L-arabinose-lipid A biosynthesis (lipopolysaccharide metabolism) in Photorhabdus khanii NC19.
